Organism: Chlamydomonas reinhardtii
Source: MapMan bin assignment (PLAZA 5.0)

Genes assigned to this bin (1):
- CHLRE_16g658526v5 (uncharacterized protein)

MapMan bin: Lipid metabolism > lipid trafficking > endoplasmic reticulum-plastid lipid transfer > TGD lipid importer complex > ATPase component TGD3
Identifier: 5.8.2.2.3
Parent bin: Lipid metabolism > lipid trafficking > endoplasmic reticulum-plastid lipid transfer > TGD lipid importer complex
